Organism: Lacticaseibacillus rhamnosus GG. Proteins placed by automatic annotation (unreviewed entries).

Sub-pathway: UDP-N-acetyl-alpha-D-glucosamine from N-acetyl-alpha-D-glucosamine 1-phosphate
Step 1 of 1: UDP-N-acetylglucosamine diphosphorylase (EC 2.7.7.23); glucosamine-1-phosphate N-acetyltransferase (EC 2.3.1.157). Genes: glmU (LRHM_2459, A0A7S7FRU6)
  N-acetyl-alpha-D-glucosamine 1-phosphate + UTP + H(+) = UDP-N-acetyl-alpha-D-glucosamine + diphosphate [RHEA:13509]
  alpha-D-glucosamine 1-phosphate + acetyl-CoA = N-acetyl-alpha-D-glucosamine 1-phosphate + CoA + H(+) [RHEA:13725]

Pathway: UDP-N-acetyl-alpha-D-glucosamine biosynthesis (nucleotide-sugar biosynthesis) in Lacticaseibacillus rhamnosus GG.
